# Degradation of flavonoids - Flavobacterium magnum
KEGG pathway fmg00946
Organism: Flavobacterium magnum (Prokaryotes > Bacteria > Bacteroidota > Flavobacterium)
The steps and any description are KEGG's general ones. This genome's genes are matched to them by orthology.
Only part of this genome's gene assignments is listed here.
Class: Metabolism > Biosynthesis of other secondary metabolites

Reactions:
* Daidzin => Daidzein. Daidzin + H2O <=> Daidzein + beta-D-Glucose (R13051, EC 3.2.1.21). Catalysed by beta-glucosidase: HYN48_12400, HYN48_12475; beta-glucosidase: HYN48_09890.
* Genistin => Genistein. Genistin + H2O <=> Genistein + beta-D-Glucose (R13052, EC 3.2.1.21). Catalysed by beta-glucosidase: HYN48_12400, HYN48_12475; beta-glucosidase: HYN48_09890.
* Isoquercitrin => Quercetin. Isoquercitrin + H2O <=> Quercetin + beta-D-Glucose (R13065, EC 3.2.1.21). Catalysed by beta-glucosidase: HYN48_12400, HYN48_12475; beta-glucosidase: HYN48_09890.
* Naringenin 7-O-beta-D-glucoside => Naringenin. Naringenin 7-O-beta-D-glucoside + H2O <=> Naringenin + beta-D-Glucose (R13081, EC 3.2.1.21). Catalysed by beta-glucosidase: HYN48_12400, HYN48_12475; beta-glucosidase: HYN48_09890.
